Glutamate metabolism in Paenibacillus tianmuensis CGMCC 1 8946
Subsystem of EMBL GEMs Paenibacillus tianmuensis CGMCC 1 8946, a genome-scale metabolic model of Paenibacillus tianmuensis CGMCC 1 8946. It holds 3 reactions and 5 genes.
The model file names no subsystems; reactions are grouped by the subsystem or pathway that their identifiers have in BiGG, VMH, KEGG or MetaCyc, so a group may be only a fragment of its pathway.

1. Glutamine synthetase, EC 6.3.1.2
   ATP + L-Glutamate + Ammonium => ADP + L-Glutamine + H+ + Phosphate  (cytosol)
   Genes: WP_090670758.1 or WP_090672740.1

2. Glutaminase, EC 6.3.5.5
   L-Glutamine + H2O => L-Glutamate + Ammonium  (cytosol)
   Genes: WP_090674692.1

3. Glutamate dehydrogenase  NAD, EC 1.4.1.4
   L-Glutamate + H2O + NAD+ => 2-Oxoglutarate + H+ + NADH + Ammonium  (cytosol)
   Genes: WP_090673967.1 or WP_090674388.1

Genes: WP_090670758.1, WP_090672740.1, WP_090673967.1, WP_090674388.1, WP_090674692.1